N-acetylneuraminate degradation in Casuarius casuarius

Class: Amino-sugar metabolism. Proteins placed by automatic annotation (unreviewed entries).

Sub-pathway: D-fructose 6-phosphate from N-acetylneuraminate
Step 4 of 5: N-acetylglucosamine-6-phosphate deacetylase (EC 3.5.1.25). Genes: Amdhd2 (CASCAS_R01170, A0A7K8NL23)
  N-acetyl-D-glucosamine 6-phosphate + H2O = D-glucosamine 6-phosphate + acetate [RHEA:22936]
